7,8-dihydroneopterin triphosphate biosynthesis in Marinobacter salinus

Class: Cofactor biosynthesis. Proteins placed by automatic annotation (unreviewed entries).

Sub-pathway: 7,8-dihydroneopterin triphosphate from GTP
Step 1 of 1: GTP cyclohydrolase I (EC 3.5.4.16). Genes: folE (BKP64_16175, A0A1D9GPL6)
  GTP + H2O = 7,8-dihydroneopterin 3'-triphosphate + formate + H(+) [RHEA:17473]
